One subsystem of Haecon_GEMv03 (haecon-GEM), a genome-scale metabolic model of Haemonchus contortus: 15 reactions and 7 genes.

1. MAR05152
   1269 ATP + 16 glycyl-tRNA(gly) + 1270 H2O + 34 L-alanyl-tRNA(ala) + 16 L-arginyl-tRNA(arg) + 19 L-asparaginyl-tRNA(asn) + 25 L-aspartyl-tRNA(asp) + 3 L-cysteinyl-tRNA(cys) + 17 L-glutaminyl-tRNA(gln) + 29 L-glutamyl-tRNA(glu) + 9 L-histidyl-tRNA(his) + 20 L-isoleucyl-tRNA(ile) + 59 L-leucyl-tRNA(leu) + 26 L-lysyl-tRNA(lys) + 14 L-methionyl-tRNA(met) + 25 L-phenylalanyl-tRNA(phe) + 16 L-prolyl-tRNA(pro) + 30 L-seryl-tRNA(ser) + 29 L-threonyl-tRNA(thr) + 3 L-tryptophanyl-tRNA(trp) + 9 L-tyrosyl-tRNA(tyr) + 24 L-valyl-tRNA(val) => 1269 ADP + antichymotrypsin + 1680 H+ + 1269 Pi + 34 tRNA(ala) + 16 tRNA(arg) + 19 tRNA(asn) + 25 tRNA(asp) + 3 tRNA(cys) + 17 tRNA(gln) + 29 tRNA(glu) + 16 tRNA(gly) + 9 tRNA(his) + 20 tRNA(ile) + 59 tRNA(leu) + 26 tRNA(lys) + 14 tRNA(met) + 25 tRNA(phe) + 16 tRNA(pro) + 30 tRNA(ser) + 29 tRNA(thr) + 3 tRNA(trp) + 9 tRNA(tyr) + 24 tRNA(val)  (cytosol)
   Genes: V3C99_009305 or V3C99_009309 or V3C99_009310 or V3C99_009312 or V3C99_014322

2. MAR05153
   1254 ATP + 24 glycyl-tRNA(gly) + 1255 H2O + 26 L-alanyl-tRNA(ala) + 7 L-arginyl-tRNA(arg) + 19 L-asparaginyl-tRNA(asn) + 24 L-aspartyl-tRNA(asp) + 3 L-cysteinyl-tRNA(cys) + 18 L-glutaminyl-tRNA(gln) + 32 L-glutamyl-tRNA(glu) + 13 L-histidyl-tRNA(his) + 20 L-isoleucyl-tRNA(ile) + 51 L-leucyl-tRNA(leu) + 34 L-lysyl-tRNA(lys) + 10 L-methionyl-tRNA(met) + 27 L-phenylalanyl-tRNA(phe) + 19 L-prolyl-tRNA(pro) + 25 L-seryl-tRNA(ser) + 30 L-threonyl-tRNA(thr) + 3 L-tryptophanyl-tRNA(trp) + 6 L-tyrosyl-tRNA(tyr) + 27 L-valyl-tRNA(val) => 1254 ADP + antitrypsin + 1657 H+ + 1254 Pi + 26 tRNA(ala) + 7 tRNA(arg) + 19 tRNA(asn) + 24 tRNA(asp) + 3 tRNA(cys) + 18 tRNA(gln) + 32 tRNA(glu) + 24 tRNA(gly) + 13 tRNA(his) + 20 tRNA(ile) + 51 tRNA(leu) + 34 tRNA(lys) + 10 tRNA(met) + 27 tRNA(phe) + 19 tRNA(pro) + 25 tRNA(ser) + 30 tRNA(thr) + 3 tRNA(trp) + 6 tRNA(tyr) + 27 tRNA(val)  (cytosol)
   Genes: V3C99_009305 or V3C99_009309 or V3C99_009310 or V3C99_009312 or V3C99_014322

3. MAR05155
   372 ATP + 6 glycyl-tRNA(gly) + 373 H2O + 11 L-alanyl-tRNA(ala) + 9 L-arginyl-tRNA(arg) + L-asparaginyl-tRNA(asn) + 8 L-aspartyl-tRNA(asp) + 2 L-cysteinyl-tRNA(cys) + 7 L-glutaminyl-tRNA(gln) + 5 L-glutamyl-tRNA(glu) + L-histidyl-tRNA(his) + 4 L-isoleucyl-tRNA(ile) + 20 L-leucyl-tRNA(leu) + 4 L-lysyl-tRNA(lys) + 5 L-methionyl-tRNA(met) + 3 L-phenylalanyl-tRNA(phe) + 9 L-prolyl-tRNA(pro) + 8 L-seryl-tRNA(ser) + 6 L-threonyl-tRNA(thr) + 4 L-tyrosyl-tRNA(tyr) + 11 L-valyl-tRNA(val) => 372 ADP + apo-[ACP] + 496 H+ + 372 Pi + 11 tRNA(ala) + 9 tRNA(arg) + tRNA(asn) + 8 tRNA(asp) + 2 tRNA(cys) + 7 tRNA(gln) + 5 tRNA(glu) + 6 tRNA(gly) + tRNA(his) + 4 tRNA(ile) + 20 tRNA(leu) + 4 tRNA(lys) + 5 tRNA(met) + 3 tRNA(phe) + 9 tRNA(pro) + 8 tRNA(ser) + 6 tRNA(thr) + 4 tRNA(tyr) + 11 tRNA(val)  (cytosol)

4. MAR05156
   261 ATP + 3 glycyl-tRNA(gly) + 262 H2O + 3 L-alanyl-tRNA(ala) + L-arginyl-tRNA(arg) + L-asparaginyl-tRNA(asn) + 13 L-aspartyl-tRNA(asp) + L-cysteinyl-tRNA(cys) + 3 L-glutaminyl-tRNA(gln) + 9 L-glutamyl-tRNA(glu) + L-histidyl-tRNA(his) + 8 L-isoleucyl-tRNA(ile) + 10 L-leucyl-tRNA(leu) + 7 L-lysyl-tRNA(lys) + 5 L-methionyl-tRNA(met) + 3 L-phenylalanyl-tRNA(phe) + 5 L-prolyl-tRNA(pro) + 3 L-seryl-tRNA(ser) + L-threonyl-tRNA(thr) + 4 L-tyrosyl-tRNA(tyr) + 6 L-valyl-tRNA(val) => 261 ADP + 334 H+ + mitoApo-[ACP] + 261 Pi + 3 tRNA(ala) + tRNA(arg) + tRNA(asn) + 13 tRNA(asp) + tRNA(cys) + 3 tRNA(gln) + 9 tRNA(glu) + 3 tRNA(gly) + tRNA(his) + 8 tRNA(ile) + 10 tRNA(leu) + 7 tRNA(lys) + 5 tRNA(met) + 3 tRNA(phe) + 5 tRNA(pro) + 3 tRNA(ser) + tRNA(thr) + 4 tRNA(tyr) + 6 tRNA(val)  (cytosol)

5. MAR05161
   1218 ATP + 31 glycyl-tRNA(gly) + 1219 H2O + 30 L-alanyl-tRNA(ala) + 9 L-arginyl-tRNA(arg) + 21 L-asparaginyl-tRNA(asn) + 25 L-aspartyl-tRNA(asp) + 12 L-cysteinyl-tRNA(cys) + 17 L-glutaminyl-tRNA(gln) + 25 L-glutamyl-tRNA(glu) + 13 L-histidyl-tRNA(his) + 18 L-isoleucyl-tRNA(ile) + 31 L-leucyl-tRNA(leu) + 35 L-lysyl-tRNA(lys) + 5 L-methionyl-tRNA(met) + 8 L-phenylalanyl-tRNA(phe) + 21 L-prolyl-tRNA(pro) + 18 L-seryl-tRNA(ser) + 22 L-threonyl-tRNA(thr) + 8 L-tryptophanyl-tRNA(trp) + 21 L-tyrosyl-tRNA(tyr) + 36 L-valyl-tRNA(val) => 1218 ADP + 1618 H+ + haptoglobin + 1218 Pi + 30 tRNA(ala) + 9 tRNA(arg) + 21 tRNA(asn) + 25 tRNA(asp) + 12 tRNA(cys) + 17 tRNA(gln) + 25 tRNA(glu) + 31 tRNA(gly) + 13 tRNA(his) + 18 tRNA(ile) + 31 tRNA(leu) + 35 tRNA(lys) + 5 tRNA(met) + 8 tRNA(phe) + 21 tRNA(pro) + 18 tRNA(ser) + 22 tRNA(thr) + 8 tRNA(trp) + 21 tRNA(tyr) + 36 tRNA(val)  (cytosol)

6. MAR05164
   2094 ATP + 52 glycyl-tRNA(gly) + 2095 H2O + 61 L-alanyl-tRNA(ala) + 27 L-arginyl-tRNA(arg) + 34 L-asparaginyl-tRNA(asn) + 45 L-aspartyl-tRNA(asp) + 40 L-cysteinyl-tRNA(cys) + 17 L-glutaminyl-tRNA(gln) + 42 L-glutamyl-tRNA(glu) + 19 L-histidyl-tRNA(his) + 15 L-isoleucyl-tRNA(ile) + 65 L-leucyl-tRNA(leu) + 58 L-lysyl-tRNA(lys) + 10 L-methionyl-tRNA(met) + 28 L-phenylalanyl-tRNA(phe) + 32 L-prolyl-tRNA(pro) + 41 L-seryl-tRNA(ser) + 30 L-threonyl-tRNA(thr) + 8 L-tryptophanyl-tRNA(trp) + 26 L-tyrosyl-tRNA(tyr) + 48 L-valyl-tRNA(val) => [apotransferin] + 2094 ADP + 2790 H+ + 2094 Pi + 61 tRNA(ala) + 27 tRNA(arg) + 34 tRNA(asn) + 45 tRNA(asp) + 40 tRNA(cys) + 17 tRNA(gln) + 42 tRNA(glu) + 52 tRNA(gly) + 19 tRNA(his) + 15 tRNA(ile) + 65 tRNA(leu) + 58 tRNA(lys) + 10 tRNA(met) + 28 tRNA(phe) + 32 tRNA(pro) + 41 tRNA(ser) + 30 tRNA(thr) + 8 tRNA(trp) + 26 tRNA(tyr) + 48 tRNA(val)  (cytosol)
   Genes: V3C99_012705

7. MAR05166, EC 3.4.24.19
   801 ATP + 11 glycyl-tRNA(gly) + 802 H2O + 23 L-alanyl-tRNA(ala) + 17 L-arginyl-tRNA(arg) + 5 L-asparaginyl-tRNA(asn) + 16 L-aspartyl-tRNA(asp) + 19 L-glutaminyl-tRNA(gln) + 30 L-glutamyl-tRNA(glu) + 6 L-histidyl-tRNA(his) + 41 L-leucyl-tRNA(leu) + 22 L-lysyl-tRNA(lys) + 4 L-methionyl-tRNA(met) + 8 L-phenylalanyl-tRNA(phe) + 10 L-prolyl-tRNA(pro) + 16 L-seryl-tRNA(ser) + 12 L-threonyl-tRNA(thr) + 5 L-tryptophanyl-tRNA(trp) + 7 L-tyrosyl-tRNA(tyr) + 15 L-valyl-tRNA(val) => 801 ADP + apoA1 + 1061 H+ + 801 Pi + 23 tRNA(ala) + 17 tRNA(arg) + 5 tRNA(asn) + 16 tRNA(asp) + 19 tRNA(gln) + 30 tRNA(glu) + 11 tRNA(gly) + 6 tRNA(his) + 41 tRNA(leu) + 22 tRNA(lys) + 4 tRNA(met) + 8 tRNA(phe) + 10 tRNA(pro) + 16 tRNA(ser) + 12 tRNA(thr) + 5 tRNA(trp) + 7 tRNA(tyr) + 15 tRNA(val)  (cytosol)
   Genes: V3C99_009500

8. MAR05167
   315 ATP + 5 glycyl-tRNA(gly) + 316 H2O + 8 L-alanyl-tRNA(ala) + 3 L-asparaginyl-tRNA(asn) + 7 L-aspartyl-tRNA(asp) + 5 L-cysteinyl-tRNA(cys) + 5 L-glutaminyl-tRNA(gln) + 10 L-glutamyl-tRNA(glu) + L-histidyl-tRNA(his) + 4 L-isoleucyl-tRNA(ile) + 6 L-leucyl-tRNA(leu) + 12 L-lysyl-tRNA(lys) + 3 L-methionyl-tRNA(met) + 9 L-phenylalanyl-tRNA(phe) + 3 L-prolyl-tRNA(pro) + 7 L-seryl-tRNA(ser) + 4 L-threonyl-tRNA(thr) + L-tryptophanyl-tRNA(trp) + L-tyrosyl-tRNA(tyr) + 11 L-valyl-tRNA(val) => 315 ADP + 415 H+ + 315 Pi + thioredoxin + 8 tRNA(ala) + 3 tRNA(asn) + 7 tRNA(asp) + 5 tRNA(cys) + 5 tRNA(gln) + 10 tRNA(glu) + 5 tRNA(gly) + tRNA(his) + 4 tRNA(ile) + 6 tRNA(leu) + 12 tRNA(lys) + 3 tRNA(met) + 9 tRNA(phe) + 3 tRNA(pro) + 7 tRNA(ser) + 4 tRNA(thr) + tRNA(trp) + tRNA(tyr) + 11 tRNA(val)  (cytosol)
   Evidence: PMID 14702039, 15164053, 16097034, 1874447, 1998498, 2176490, 2785919, 3170595

9. MAR05168
   498 ATP + 10 glycyl-tRNA(gly) + 499 H2O + 11 L-alanyl-tRNA(ala) + 9 L-arginyl-tRNA(arg) + 4 L-asparaginyl-tRNA(asn) + 12 L-aspartyl-tRNA(asp) + 3 L-cysteinyl-tRNA(cys) + 10 L-glutaminyl-tRNA(gln) + 6 L-glutamyl-tRNA(glu) + 3 L-histidyl-tRNA(his) + 9 L-isoleucyl-tRNA(ile) + 15 L-leucyl-tRNA(leu) + 11 L-lysyl-tRNA(lys) + 4 L-methionyl-tRNA(met) + 6 L-phenylalanyl-tRNA(phe) + 12 L-prolyl-tRNA(pro) + 8 L-seryl-tRNA(ser) + 12 L-threonyl-tRNA(thr) + 2 L-tryptophanyl-tRNA(trp) + 2 L-tyrosyl-tRNA(tyr) + 17 L-valyl-tRNA(val) => 498 ADP + 666 H+ + mitothioredoxin + 498 Pi + 11 tRNA(ala) + 9 tRNA(arg) + 4 tRNA(asn) + 12 tRNA(asp) + 3 tRNA(cys) + 10 tRNA(gln) + 6 tRNA(glu) + 10 tRNA(gly) + 3 tRNA(his) + 9 tRNA(ile) + 15 tRNA(leu) + 11 tRNA(lys) + 4 tRNA(met) + 6 tRNA(phe) + 12 tRNA(pro) + 8 tRNA(ser) + 12 tRNA(thr) + 2 tRNA(trp) + 2 tRNA(tyr) + 17 tRNA(val)  (cytosol)
   Evidence: PMID 10591208, 12032145, 12080052, 15461802, 15489334, 16195549

10. MAR05169
   855 ATP + 21 glycyl-tRNA(gly) + 856 H2O + 21 L-alanyl-tRNA(ala) + 20 L-arginyl-tRNA(arg) + 11 L-asparaginyl-tRNA(asn) + 10 L-aspartyl-tRNA(asp) + 5 L-cysteinyl-tRNA(cys) + 17 L-glutaminyl-tRNA(gln) + 22 L-glutamyl-tRNA(glu) + 6 L-histidyl-tRNA(his) + 10 L-isoleucyl-tRNA(ile) + 31 L-leucyl-tRNA(leu) + 19 L-lysyl-tRNA(lys) + 12 L-methionyl-tRNA(met) + 6 L-phenylalanyl-tRNA(phe) + 12 L-prolyl-tRNA(pro) + 20 L-seryl-tRNA(ser) + 12 L-threonyl-tRNA(thr) + 5 L-tryptophanyl-tRNA(trp) + 4 L-tyrosyl-tRNA(tyr) + 21 L-valyl-tRNA(val) => 855 ADP + 1147 H+ + 855 Pi + STAR + 21 tRNA(ala) + 20 tRNA(arg) + 11 tRNA(asn) + 10 tRNA(asp) + 5 tRNA(cys) + 17 tRNA(gln) + 22 tRNA(glu) + 21 tRNA(gly) + 6 tRNA(his) + 10 tRNA(ile) + 31 tRNA(leu) + 19 tRNA(lys) + 12 tRNA(met) + 6 tRNA(phe) + 12 tRNA(pro) + 20 tRNA(ser) + 12 tRNA(thr) + 5 tRNA(trp) + 4 tRNA(tyr) + 21 tRNA(val)  (cytosol)

11. MAR05170
   579 ATP + 13 glycyl-tRNA(gly) + 580 H2O + 10 L-alanyl-tRNA(ala) + 4 L-arginyl-tRNA(arg) + 3 L-asparaginyl-tRNA(asn) + 9 L-aspartyl-tRNA(asp) + 8 L-cysteinyl-tRNA(cys) + 4 L-glutaminyl-tRNA(gln) + 11 L-glutamyl-tRNA(glu) + 3 L-histidyl-tRNA(his) + 12 L-isoleucyl-tRNA(ile) + 28 L-leucyl-tRNA(leu) + 11 L-lysyl-tRNA(lys) + 4 L-methionyl-tRNA(met) + 5 L-phenylalanyl-tRNA(phe) + 19 L-prolyl-tRNA(pro) + 20 L-seryl-tRNA(ser) + 10 L-threonyl-tRNA(thr) + 3 L-tryptophanyl-tRNA(trp) + 4 L-tyrosyl-tRNA(tyr) + 12 L-valyl-tRNA(val) => 579 ADP + GM2A + 767 H+ + 579 Pi + 10 tRNA(ala) + 4 tRNA(arg) + 3 tRNA(asn) + 9 tRNA(asp) + 8 tRNA(cys) + 4 tRNA(gln) + 11 tRNA(glu) + 13 tRNA(gly) + 3 tRNA(his) + 12 tRNA(ile) + 28 tRNA(leu) + 11 tRNA(lys) + 4 tRNA(met) + 5 tRNA(phe) + 19 tRNA(pro) + 20 tRNA(ser) + 10 tRNA(thr) + 3 tRNA(trp) + 4 tRNA(tyr) + 12 tRNA(val)  (cytosol)

12. MAR05171
   975 ATP + 28 glycyl-tRNA(gly) + 976 H2O + 38 L-alanyl-tRNA(ala) + 23 L-arginyl-tRNA(arg) + 5 L-asparaginyl-tRNA(asn) + 14 L-aspartyl-tRNA(asp) + 6 L-cysteinyl-tRNA(cys) + 7 L-glutaminyl-tRNA(gln) + 15 L-glutamyl-tRNA(glu) + 10 L-histidyl-tRNA(his) + 6 L-isoleucyl-tRNA(ile) + 37 L-leucyl-tRNA(leu) + 14 L-lysyl-tRNA(lys) + 14 L-methionyl-tRNA(met) + 10 L-phenylalanyl-tRNA(phe) + 26 L-prolyl-tRNA(pro) + 25 L-seryl-tRNA(ser) + 10 L-threonyl-tRNA(thr) + 3 L-tryptophanyl-tRNA(trp) + 14 L-tyrosyl-tRNA(tyr) + 20 L-valyl-tRNA(val) => 975 ADP + apocytochrome-C + 1308 H+ + 975 Pi + 38 tRNA(ala) + 23 tRNA(arg) + 5 tRNA(asn) + 14 tRNA(asp) + 6 tRNA(cys) + 7 tRNA(gln) + 15 tRNA(glu) + 28 tRNA(gly) + 10 tRNA(his) + 6 tRNA(ile) + 37 tRNA(leu) + 14 tRNA(lys) + 14 tRNA(met) + 10 tRNA(phe) + 26 tRNA(pro) + 25 tRNA(ser) + 10 tRNA(thr) + 3 tRNA(trp) + 14 tRNA(tyr) + 20 tRNA(val)  (cytosol)

13. MAR05172
   1050 ATP + 18 glycyl-tRNA(gly) + 1051 H2O + 22 L-alanyl-tRNA(ala) + 12 L-arginyl-tRNA(arg) + 12 L-asparaginyl-tRNA(asn) + 26 L-aspartyl-tRNA(asp) + 6 L-cysteinyl-tRNA(cys) + 14 L-glutaminyl-tRNA(gln) + 15 L-glutamyl-tRNA(glu) + 9 L-histidyl-tRNA(his) + 12 L-isoleucyl-tRNA(ile) + 39 L-leucyl-tRNA(leu) + 18 L-lysyl-tRNA(lys) + 8 L-methionyl-tRNA(met) + 20 L-phenylalanyl-tRNA(phe) + 15 L-prolyl-tRNA(pro) + 31 L-seryl-tRNA(ser) + 25 L-threonyl-tRNA(thr) + 7 L-tryptophanyl-tRNA(trp) + 13 L-tyrosyl-tRNA(tyr) + 28 L-valyl-tRNA(val) => 1050 ADP + glycogenin + 1389 H+ + 1050 Pi + 22 tRNA(ala) + 12 tRNA(arg) + 12 tRNA(asn) + 26 tRNA(asp) + 6 tRNA(cys) + 14 tRNA(gln) + 15 tRNA(glu) + 18 tRNA(gly) + 9 tRNA(his) + 12 tRNA(ile) + 39 tRNA(leu) + 18 tRNA(lys) + 8 tRNA(met) + 20 tRNA(phe) + 15 tRNA(pro) + 31 tRNA(ser) + 25 tRNA(thr) + 7 tRNA(trp) + 13 tRNA(tyr) + 28 tRNA(val)  (cytosol)
   Evidence: PMID 10395894, 10721716, 15489334, 8602861, 8661012

14. MAR05174
   1425 ATP + 32 glycyl-tRNA(gly) + 1426 H2O + 34 L-alanyl-tRNA(ala) + 22 L-arginyl-tRNA(arg) + 20 L-asparaginyl-tRNA(asn) + 22 L-aspartyl-tRNA(asp) + 10 L-cysteinyl-tRNA(cys) + 13 L-glutaminyl-tRNA(gln) + 31 L-glutamyl-tRNA(glu) + 16 L-histidyl-tRNA(his) + 25 L-isoleucyl-tRNA(ile) + 38 L-leucyl-tRNA(leu) + 35 L-lysyl-tRNA(lys) + 7 L-methionyl-tRNA(met) + 21 L-phenylalanyl-tRNA(phe) + 20 L-prolyl-tRNA(pro) + 43 L-seryl-tRNA(ser) + 25 L-threonyl-tRNA(thr) + 9 L-tryptophanyl-tRNA(trp) + 17 L-tyrosyl-tRNA(tyr) + 35 L-valyl-tRNA(val) => 1425 ADP + 1904 H+ + LPL + 1425 Pi + 34 tRNA(ala) + 22 tRNA(arg) + 20 tRNA(asn) + 22 tRNA(asp) + 10 tRNA(cys) + 13 tRNA(gln) + 31 tRNA(glu) + 32 tRNA(gly) + 16 tRNA(his) + 25 tRNA(ile) + 38 tRNA(leu) + 35 tRNA(lys) + 7 tRNA(met) + 21 tRNA(phe) + 20 tRNA(pro) + 43 tRNA(ser) + 25 tRNA(thr) + 9 tRNA(trp) + 17 tRNA(tyr) + 35 tRNA(val)  (cytosol)

15. PROTEIN_BS
   0.6 alanine + 0.377 arginine + 0.2881 asparagine + 0.359 aspartate + 0.145 cysteine + 0.386 glutamate + 0.322 glutamine + 0.538 glycine + 0.143 histidine + 0.324 isoleucine + 0.564 leucine + 0.57 lysine + 0.138 methionine + 0.219 phenylalanine + 0.313 proline + 0.43 serine + 0.386 threonine + 0.044 tryptophan + 0.182 tyrosine + 0.416 valine => [protein]  (cytosol)

Subsystem: Protein assembly